L-histidine biosynthesis in Actinomycetospora corticicola

Class: Amino-acid biosynthesis. Proteins placed by automatic annotation (unreviewed entries).

Sub-pathway: L-histidine from 5-phospho-alpha-D-ribose 1-diphosphate
Step 1 of 9: ATP phosphoribosyltransferase (EC 2.4.2.17). Genes: hisG (BJ983_001641, A0A7Y9DU88)
  1-(5-phospho-beta-D-ribosyl)-ATP + diphosphate = 5-phospho-alpha-D-ribose 1-diphosphate + ATP [RHEA:18473]
Step 2 of 9: phosphoribosyl-ATP diphosphatase (EC 3.6.1.31). Genes: hisE (BJ983_001640, A0A7Y9DU32)
  1-(5-phospho-beta-D-ribosyl)-ATP + H2O = 1-(5-phospho-beta-D-ribosyl)-5'-AMP + diphosphate + H(+) [RHEA:22828]
Step 3 of 9: phosphoribosyl-AMP cyclohydrolase (EC 3.5.4.19); phosphoribosyl-ATP diphosphatase (EC 3.6.1.31). Genes: hisI (BJ983_001432, A0A7Y9DTN8)
  1-(5-phospho-beta-D-ribosyl)-5'-AMP + H2O = 1-(5-phospho-beta-D-ribosyl)-5-[(5-phospho-beta-D-ribosylamino)methylideneamino]imidazole-4-carboxamide [RHEA:20049]
  1-(5-phospho-beta-D-ribosyl)-ATP + H2O = 1-(5-phospho-beta-D-ribosyl)-5'-AMP + diphosphate + H(+) [RHEA:22828]
Step 4 of 9: 1-(5-phosphoribosyl)-5-[(5-phosphoribosylamino)methylideneamino]imidazole-4-carboxamide isomerase (EC 5.3.1.16). Genes: hisA (BJ983_001430, A0A7Y9DTP2)
  1-(5-phospho-beta-D-ribosyl)-5-[(5-phospho-beta-D-ribosylamino)methylideneamino]imidazole-4-carboxamide = 5-[(5-phospho-1-deoxy-D-ribulos-1-ylimino)methylamino]-1-(5-phospho-beta-D-ribosyl)imidazole-4-carboxamide [RHEA:15469]
Step 5 of 9: imidazole glycerol-phosphate synthase (EC 4.3.2.10). Genes: hisF (BJ983_001431, A0A7Y9DTV6)
  5-[(5-phospho-1-deoxy-D-ribulos-1-ylimino)methylamino]-1-(5-phospho-beta-D-ribosyl)imidazole-4-carboxamide + L-glutamine = D-erythro-1-(imidazol-4-yl)glycerol 3-phosphate + 5-amino-1-(5-phospho-beta-D-ribosyl)imidazole-4-carboxamide + L-glutamate + H(+) [RHEA:24793]
Step 5 of 9: imidazole glycerol-phosphate synthase (EC 4.3.2.10); glutaminase (EC 3.5.1.2). Genes: hisH (BJ983_001426, A0A7Y9DTW8)
  5-[(5-phospho-1-deoxy-D-ribulos-1-ylimino)methylamino]-1-(5-phospho-beta-D-ribosyl)imidazole-4-carboxamide + L-glutamine = D-erythro-1-(imidazol-4-yl)glycerol 3-phosphate + 5-amino-1-(5-phospho-beta-D-ribosyl)imidazole-4-carboxamide + L-glutamate + H(+) [RHEA:24793]
  L-glutamine + H2O = L-glutamate + NH4(+) [RHEA:15889]
Step 6 of 9: imidazoleglycerol-phosphate dehydratase (EC 4.2.1.19). Genes: hisB (BJ983_001423, A0A7Y9DTW3)
  D-erythro-1-(imidazol-4-yl)glycerol 3-phosphate = 3-(imidazol-4-yl)-2-oxopropyl phosphate + H2O [RHEA:11040]
Step 7 of 9: histidinol-phosphate transaminase (EC 2.6.1.9). Genes: hisC (BJ983_001417, A0A7Y9DTM9)
  L-histidinol phosphate + 2-oxoglutarate = 3-(imidazol-4-yl)-2-oxopropyl phosphate + L-glutamate [RHEA:23744]
Step 9 of 9: histidinol dehydrogenase (EC 1.1.1.23). Genes: hisD (BJ983_001416, A0A7Y9DTU7)
  L-histidinol + 2 NAD(+) + H2O = L-histidine + 2 NADH + 3 H(+) [RHEA:20641]
